# Folate biosynthesis - Geobacillus stearothermophilus
KEGG pathway gse00790
Organism: Geobacillus stearothermophilus (Prokaryotes > Bacteria > Bacilli > Geobacillus)
The steps and any description are KEGG's general ones. This genome's genes are matched to them by orthology.
Class: Metabolism > Metabolism of cofactors and vitamins

Tetrahydrofolate biosynthesis, GTP => THF (module M00126, complete in this genome)
1) GTP => Formamidopyrimidine nucleoside triphosphate. GTP + H2O <=> Formamidopyrimidine nucleoside triphosphate (R00428, EC 3.5.4.16). Catalysed by GTP cyclohydrolase IA: GT50_16115.
2) Formamidopyrimidine nucleoside triphosphate => 2,5-Diaminopyrimidine nucleoside triphosphate. Formamidopyrimidine nucleoside triphosphate + H2O <=> 2,5-Diaminopyrimidine nucleoside triphosphate + Formate (R05046, EC 3.5.4.16). Catalysed by GTP cyclohydrolase IA: GT50_16115.
3) 2,5-Diaminopyrimidine nucleoside triphosphate <=> 2,5-Diamino-6-(5'-triphosphoryl-3',4'-trihydroxy-2'-oxopentyl)-amino-4-oxopyrimidine (R05048, EC 3.5.4.16). Catalysed by GTP cyclohydrolase IA: GT50_16115.
4) 2,5-Diamino-6-(5'-triphosphoryl-3',4'-trihydroxy-2'-oxopentyl)-amino-4-oxopyrimidine => 7,8-Dihydroneopterin 3'-triphosphate. 7,8-Dihydroneopterin 3'-triphosphate + H2O <=> 2,5-Diamino-6-(5'-triphosphoryl-3',4'-trihydroxy-2'-oxopentyl)-amino-4-oxopyrimidine (R04639, EC 3.5.4.16). Catalysed by GTP cyclohydrolase IA: GT50_16115.
5) 7,8-Dihydroneopterin 3'-triphosphate => Dihydroneopterin phosphate. Reaction R04638. No gene is listed for this step.
6) Dihydroneopterin phosphate => 7,8-Dihydroneopterin. Reaction R04621. No gene is listed for this step.
* Alternative to steps 5-6: 7,8-Dihydroneopterin 3'-triphosphate => 7,8-Dihydroneopterin. 7,8-Dihydroneopterin 3'-triphosphate + 3 H2O <=> 7,8-Dihydroneopterin + 3 Orthophosphate (R04620, EC 3.1.3.1). Catalysed by alkaline phosphatase: GT50_04980.
7) 7,8-Dihydroneopterin => 6-(Hydroxymethyl)-7,8-dihydropterin. 7,8-Dihydroneopterin <=> Glycolaldehyde + 6-(Hydroxymethyl)-7,8-dihydropterin (R03504, EC 4.1.2.25). Catalysed by 7,8-dihydroneopterin aldolase/epimerase/oxygenase: GT50_09755.
8) 6-(Hydroxymethyl)-7,8-dihydropterin => 6-Hydroxymethyl-7,8-dihydropterin diphosphate. ATP + 6-(Hydroxymethyl)-7,8-dihydropterin <=> AMP + 6-Hydroxymethyl-7,8-dihydropterin diphosphate (R03503, EC 2.7.6.3). Catalysed by 2-amino-4-hydroxy-6-hydroxymethyldihydropteridine diphosphokinase: GT50_09760.
9) From the product of step 7: 6-(Hydroxymethyl)-7,8-dihydropterin => Dihydropteroate. 6-(Hydroxymethyl)-7,8-dihydropterin + 4-Aminobenzoate <=> Dihydropteroate + H2O (R03066, EC 2.5.1.15). Catalysed by dihydropteroate synthase: GT50_09750.
10) From the product of step 8: 6-Hydroxymethyl-7,8-dihydropterin diphosphate => Dihydropteroate. 6-Hydroxymethyl-7,8-dihydropterin diphosphate + 4-Aminobenzoate <=> Diphosphate + Dihydropteroate (R03067, EC 2.5.1.15). Catalysed by dihydropteroate synthase: GT50_09750.
11) Dihydropteroate => Dihydrofolate. ATP + Dihydropteroate + L-Glutamate <=> ADP + Orthophosphate + Dihydrofolate (R02237, EC 6.3.2.12, 6.3.2.17). Catalysed by dihydrofolate synthase / folylpolyglutamate synthase: GT50_04630.
12) Dihydrofolate <=> Tetrahydrofolate. Tetrahydrofolate + NAD+ <=> Dihydrofolate + NADH + H+ (R00936, EC 1.5.1.3). Catalysed by dihydrofolate reductase: GT50_18060. Alternatively: Tetrahydrofolate + NADP+ <=> Dihydrofolate + NADPH + H+ (R00939, EC 1.5.1.3). Catalysed by dihydrofolate reductase: GT50_18060.

PreQ1 biosynthesis, GTP => 7-Aminomethyl-7-deazaguanine (module M00988, complete in this genome)
1) GTP => Formamidopyrimidine nucleoside triphosphate. Reaction R00428 (GT50_16115), as in step 1 of module M00126.
2) Formamidopyrimidine nucleoside triphosphate => 2,5-Diaminopyrimidine nucleoside triphosphate. Reaction R05046 (GT50_16115), as in step 2 of module M00126.
3) 2,5-Diaminopyrimidine nucleoside triphosphate => 2,5-Diamino-6-(5'-triphosphoryl-3',4'-trihydroxy-2'-oxopentyl)-amino-4-oxopyrimidine. Reaction R05048 (GT50_16115), as in step 3 of module M00126.
4) 2,5-Diamino-6-(5'-triphosphoryl-3',4'-trihydroxy-2'-oxopentyl)-amino-4-oxopyrimidine => 7,8-Dihydroneopterin 3'-triphosphate. Reaction R04639 (GT50_16115), as in step 4 of module M00126.
5) 7,8-Dihydroneopterin 3'-triphosphate => 6-Carboxy-5,6,7,8-tetrahydropterin. 7,8-Dihydroneopterin 3'-triphosphate + H2O <=> 6-Carboxy-5,6,7,8-tetrahydropterin + Acetaldehyde + Triphosphate (R09959, EC 4.1.2.50). Catalysed by 6-pyruvoyltetrahydropterin/6-carboxytetrahydropterin synthase: GT50_14590.
6) 6-Carboxy-5,6,7,8-tetrahydropterin => 7-Carboxy-7-carbaguanine. 6-Carboxy-5,6,7,8-tetrahydropterin <=> 7-Carboxy-7-carbaguanine + Ammonia (R10002, EC 4.3.99.3). Catalysed by 7-carboxy-7-deazaguanine synthase: GT50_14595.
7) 7-Carboxy-7-carbaguanine => 7-Cyano-7-carbaguanine. 2 ATP + Ammonia + 7-Carboxy-7-carbaguanine <=> 2 AMP + 2 Diphosphate + 7-Cyano-7-carbaguanine (R09978, EC 6.3.4.20). Catalysed by 7-cyano-7-deazaguanine synthase: GT50_14585.
8) 7-Cyano-7-carbaguanine => 7-Aminomethyl-7-carbaguanine. 7-Aminomethyl-7-carbaguanine + 2 NADP+ <=> 7-Cyano-7-carbaguanine + 2 NADPH + 2 H+ (R07605, EC 1.7.1.13). Catalysed by 7-cyano-7-deazaguanine reductase: GT50_14600.

Molybdenum cofactor biosynthesis, GTP => molybdenum cofactor (module M00880, complete in this genome)
1) GTP => (8S)-3',8-Cyclo-7,8-dihydroguanosine 5'-triphosphate. GTP + S-Adenosyl-L-methionine + Reduced acceptor <=> (8S)-3',8-Cyclo-7,8-dihydroguanosine 5'-triphosphate + 5'-Deoxyadenosine + L-Methionine + Acceptor (R09394, EC 4.1.99.22). Catalysed by GTP 3',8-cyclase: GT50_13575.
2) (8S)-3',8-Cyclo-7,8-dihydroguanosine 5'-triphosphate => Precursor Z. (8S)-3',8-Cyclo-7,8-dihydroguanosine 5'-triphosphate + H2O <=> Precursor Z + Diphosphate (R11372, EC 4.6.1.17). Catalysed by cyclic pyranopterin monophosphate synthase: GT50_10790.
3) Precursor Z => Molybdopterin. Precursor Z + 2 Thiocarboxy-[sulfur-carrier protein] <=> Molybdopterin + 2 Sulfur-carrier protein (R09395, EC 2.8.1.12). Catalysed by molybdopterin synthase catalytic subunit: GT50_13595.
4) Molybdopterin => Adenylated molybdopterin. ATP + Molybdopterin <=> Diphosphate + Adenylated molybdopterin (R09726, EC 2.7.7.75). Catalysed by molybdopterin adenylyltransferase: GT50_05330.
5) Adenylated molybdopterin => Molybdoenzyme molybdenum cofactor. Adenylated molybdopterin + Molybdate <=> Molybdoenzyme molybdenum cofactor + AMP + H2O (R09735, EC 2.10.1.1). Catalysed by molybdopterin molybdotransferase: GT50_13585.

Further reactions
* GTP => 2,5-Diamino-6-(5-phospho-D-ribosylamino)pyrimidin-4(3H)-one. GTP + 4 H2O <=> Formate + 2,5-Diamino-6-(5-phospho-D-ribosylamino)pyrimidin-4(3H)-one + 2 Orthophosphate (R00425, EC 3.5.4.25). Catalysed by 3,4-dihydroxy 2-butanone 4-phosphate synthase / GTP cyclohydrolase II: GT50_15680.
* 7,8-Dihydroneopterin 3'-triphosphate => 6-Pyruvoyltetrahydropterin. 7,8-Dihydroneopterin 3'-triphosphate <=> 6-Pyruvoyltetrahydropterin + Triphosphate (R04286, EC 4.2.3.12). Catalysed by 6-pyruvoyltetrahydropterin/6-carboxytetrahydropterin synthase: GT50_14590.
* 7,8-Dihydroneopterin => 7,8-Dihydroxanthopterin. 7,8-Dihydroneopterin + Oxygen <=> 7,8-Dihydroxanthopterin + Formate + Glycolaldehyde (R11037, EC 1.13.11.81). Catalysed by 7,8-dihydroneopterin aldolase/epimerase/oxygenase: GT50_09755.
* 7,8-Dihydroneopterin <=> 7,8-Dihydromonapterin (R11073, EC 5.1.99.8). Catalysed by 7,8-dihydroneopterin aldolase/epimerase/oxygenase: GT50_09755.
* Dihydrofolate <=> Folate. Dihydrofolate + NAD+ <=> Folate + NADH + H+ (R02235, EC 1.5.1.3). Catalysed by dihydrofolate reductase: GT50_18060.
* Folate => Tetrahydrofolate. Tetrahydrofolate + 2 NAD+ <=> Folate + 2 NADH + 2 H+ (R00937, EC 1.5.1.3). Catalysed by dihydrofolate reductase: GT50_18060.
* Tetrahydrofolate <=> THF-L-glutamate. ATP + Tetrahydrofolate + L-Glutamate <=> ADP + Orthophosphate + THF-L-glutamate (R00942, EC 6.3.2.17). Catalysed by dihydrofolate synthase / folylpolyglutamate synthase: GT50_04630.
* Folate => Tetrahydrofolate. Tetrahydrofolate + 2 NADP+ <=> Folate + 2 NADPH + 2 H+ (R00940, EC 1.5.1.3). Catalysed by dihydrofolate reductase: GT50_18060.
* Dihydrofolate <=> Folate. Dihydrofolate + NADP+ <=> Folate + NADPH + H+ (R02236, EC 1.5.1.3). Catalysed by dihydrofolate reductase: GT50_18060.
* 7,8-Dihydrobiopterin => Tetrahydrobiopterin. Tetrahydrobiopterin + NADP+ <=> 7,8-Dihydrobiopterin + NADPH + H+ (R11765, EC 1.5.1.3). Catalysed by dihydrofolate reductase: GT50_18060.
* Molybdoenzyme molybdenum cofactor => Guanylyl molybdenum cofactor. Molybdoenzyme molybdenum cofactor + GTP <=> Guanylyl molybdenum cofactor + Diphosphate (R11581, EC 2.7.7.77). Catalysed by molybdenum cofactor guanylyltransferase: GT50_13475.
* Molybdoenzyme molybdenum cofactor => Cytidylyl molybdenum cofactor. Molybdoenzyme molybdenum cofactor + CTP <=> Cytidylyl molybdenum cofactor + Diphosphate (R11582, EC 2.7.7.76). Catalysed by molybdenum cofactor cytidylyltransferase: GT50_11685.
* 4-Amino-4-deoxychorismate => 4-Aminobenzoate. 4-Amino-4-deoxychorismate <=> 4-Aminobenzoate + Pyruvate (R05553, EC 4.1.3.38). Catalysed by 4-amino-4-deoxychorismate lyase: GT50_09745.
* Chorismate => 4-Amino-4-deoxychorismate. Chorismate + 2 L-Glutamine + H2O <=> 4-Amino-4-deoxychorismate + 2 L-Glutamate + Ammonia (R12939, EC 2.6.1.123). Catalysed by 4-amino-4-deoxychorismate synthase (2-amino-4-deoxychorismate-forming) component II: GT50_09740; 4-amino-4-deoxychorismate synthase (2-amino-4-deoxychorismate-forming) component I: GT50_09735.
* THF-polyglutamate <=> THF-polyglutamate. ATP + THF-polyglutamate(n) + L-Glutamate <=> ADP + Orthophosphate + THF-polyglutamate(n+1) (R04241, EC 6.3.2.17). Catalysed by dihydrofolate synthase / folylpolyglutamate synthase: GT50_04630.

Modules complete in this genome
* Tetrahydrofolate biosynthesis, GTP => THF (M00126)
* Molybdenum cofactor biosynthesis, GTP => molybdenum cofactor (M00880)
* PreQ1 biosynthesis, GTP => 7-Aminomethyl-7-deazaguanine (M00988)
